Organism: Marinobacter nitratireducens. Proteins placed by automatic annotation (unreviewed entries).

Member: acyl phosphate:glycerol-3-phosphate acyltransferase (EC 2.3.1.275). Genes: plsY (D777_03487, A0A072MYI0)
  an acyl phosphate + sn-glycerol 3-phosphate = a 1-acyl-sn-glycero-3-phosphate + phosphate [RHEA:34075]
Member: phosphate acyltransferase (EC 2.3.1.274). Genes: plsX (D777_00666, A0A072N455)
  a fatty acyl-[ACP] + phosphate = an acyl phosphate + holo-[ACP] [RHEA:42292]

Pathway: phospholipid metabolism (lipid metabolism) in Marinobacter nitratireducens.
